Tryptophan Metabolism (PW684891)

Organism: Bacteroides xylanisolvens SD CC 1b
Category: Metabolic
Propagated by homology from PW000815

Description:
The biosynthesis of L-tryptophan begins with L-glutamine interacting with a chorismate through a anthranilate synthase which results in a L-glutamic acid, a pyruvic acid, a hydrogen ion and a 2-aminobenzoic acid. The aminobenzoic acid interacts with a phosphoribosyl pyrophosphate through an anthranilate synthase component II resulting in a pyrophosphate and a N-(5-phosphoribosyl)-anthranilate. The latter compound is then metabolized by an indole-3-glycerol phosphate synthase / phosphoribosylanthranilate isomerase resulting in a 1-(o-carboxyphenylamino)-1-deoxyribulose 5'-phosphate. This compound then interacts with a hydrogen ion through a indole-3-glycerol phosphate synthase / phosphoribosylanthranilate isomerase resulting in the release of carbon dioxide, a water molecule and a (1S,2R)-1-C-(indol-3-yl)glycerol 3-phosphate. The latter compound then interacts with a D-glyceraldehyde 3-phosphate and an Indole. The indole interacts with an L-serine through a tryptophan synthase, β subunit dimer resulting in a water molecule and an L-tryptophan. The metabolism of L-tryptophan starts with L-tryptophan being dehydrogenated by a tryptophanase / L-cysteine desulfhydrase resulting in the release of a hydrogen ion, an Indole and a 2-aminoacrylic acid. The latter compound is isomerized into a 2-iminopropanoate. This compound then interacts with a water molecule and a hydrogen ion spontaneously resulting in the release of an Ammonium and a pyruvic acid. The pyruvic acid then interacts with a coenzyme A through a NAD driven pyruvate dehydrogenase complex resulting in the release of a NADH, a carbon dioxide and an Acetyl-CoA

Proteins:
Anthranilate synthase component 1; Anthranilate phosphoribosyltransferase; Indole-3-glycerol phosphate synthase; Tryptophan synthase alpha chain; Tryptophan synthase beta chain; Tryptophanase; 5'-nucleotidase

Genes in the diagram:
trpD, trpC, BN890_5640

Compounds and other labels in the diagram:
(1S,2R)-1-C-(indol-3-yl)glycerol 3-phosphate; 1-(o-carboxyphenylamino)-1'-deoxyribulose 5'-phosphate; 2-Aminoacrylic acid; 2-Aminobenzoic acid; 2-iminopropanoate; Acetyl-CoA; Ammonium; Anthranilate phosphoribosyltransferase; Anthranilate synthase component 1; Carbon dioxide; Chorismate; Coenzyme A; D-Glutamine; D-Glyceraldehyde 3-phosphate; Hydrogen Ion; Indole; L-Glutamic acid; L-Glutamine; L-Serine; L-Tryptophan;  N-(5-phosphoribosyl)-anthranilate; NAD; NADH; Phosphoribosyl pyrophosphate; Pyrophosphate; Pyruvic acid; Water

Reactions among these elements:
1. 2-Aminoacrylic acid => 2-iminopropanoate
2. 2-iminopropanoate + Water + Hydrogen Ion => Ammonium + Pyruvic acid
3. NAD + Coenzyme A + Pyruvic acid => Acetyl-CoA + Carbon dioxide + NADH
4. 2-Aminobenzoic acid + Phosphoribosyl pyrophosphate => Pyrophosphate +  N-(5-phosphoribosyl)-anthranilate; catalyst: Anthranilate phosphoribosyltransferase